A KEGG organism pathway
Organism: Fastidiosipila sanguinis (Prokaryotes > Bacteria > Clostridia > Fastidiosipila)
Derived from the reference map by orthology, which does not show that the pathway is active here.

Reaction sequence 1:
1) L-Serine => O-Acetyl-L-serine. L-Serine + Acetyl-CoA <=> O-Acetyl-L-serine + CoA (R00586, EC 2.3.1.30). Catalysed by serine O-acetyltransferase: C5Q98_00150.
2) O-Acetyl-L-serine + Hydrogen sulfide => L-Cysteine. O-Acetyl-L-serine + Hydrogen sulfide <=> L-Cysteine + Acetate (R00897, EC 2.5.1.47). Catalysed by cysteine synthase: cysK (C5Q98_00145).

Further reactions:
3'-Phosphoadenylyl sulfate => Adenylyl sulfate. 3'-Phosphoadenylyl sulfate + H2O <=> Adenylyl sulfate + Orthophosphate (R00508, EC 3.1.3.7). Catalysed by bifunctional oligoribonuclease and PAP phosphatase NrnA: C5Q98_01010.

Name of this pathway: Sulfur metabolism - Fastidiosipila sanguinis
KEGG pathway fsa00920
Class: Metabolism > Energy metabolism

Modules complete in this genome:
Cysteine biosynthesis, serine => cysteine (M00021)
